# Protein translocation > nucleus > nucleocytoplasmic transport > nuclear pore complex (NPC) > transmembrane ring > nucleoporin (GP210)

Organism: Tripterygium wilfordii
Source: MapMan bin assignment (PLAZA 5.0)

Genes assigned to this bin (1):
- TWI56G0249

Identifier: 23.5.1.1.4.1
Parent bin: Protein translocation > nucleus > nucleocytoplasmic transport > nuclear pore complex (NPC) > transmembrane ring
